Organism: Rhizophagus irregularis DAOM 197198w. Proteins placed by automatic annotation (unreviewed entries).

Sub-pathway: D-glucuronate from myo-inositol
Step 1 of 1: inositol oxygenase (EC 1.13.99.1). Genes: RirG_115180 (A0A015KII1)
  myo-inositol + O2 = D-glucuronate + H2O + H(+) [RHEA:23696]

Pathway: myo-inositol degradation into D-glucuronate (polyol metabolism) in Rhizophagus irregularis DAOM 197198w.
